Solute transport > carrier-mediated transport > MPC pyruvate carrier complex > component MPC2
Oryza brachyantha, MapMan bin assignment (PLAZA 5.0)

Identifier: 24.2.22.2
Parent bin: Solute transport > carrier-mediated transport > MPC pyruvate carrier complex

Genes assigned to this bin (3):
- LOC102711283 (mitochondrial pyruvate carrier 4-like)
- LOC102721178 (mitochondrial pyruvate carrier 4-like)
- OB10G24460
